Glycerophospholipid metabolism - Cryptosporidium hominis
KEGG pathway cho00564
Organism: Cryptosporidium hominis (Eukaryotes > Protists > Alveolates > Apicomplexans)
The steps and any description are KEGG's general ones. This genome's genes are matched to them by orthology.
Class: Metabolism > Lipid metabolism

Phosphatidylethanolamine (PE) biosynthesis, ethanolamine => PE (module M00092, complete in this genome)
1. Ethanolamine => Ethanolamine phosphate. ATP + Ethanolamine <=> ADP + Ethanolamine phosphate (R01468, EC 2.7.1.82). Catalysed by ethanolamine kinase: Chro.50319.
2. Ethanolamine phosphate => CDP-ethanolamine. CTP + Ethanolamine phosphate <=> Diphosphate + CDP-ethanolamine (R02038, EC 2.7.7.14). Catalysed by ethanolamine-phosphate cytidylyltransferase: Chro.70332.
3. CDP-ethanolamine => Phosphatidylethanolamine. CDP-ethanolamine + 1,2-Diacyl-sn-glycerol <=> CMP + Phosphatidylethanolamine (R02057, EC 2.7.8.1). Catalysed by ethanolaminephosphotransferase: Chro.40314, Chro.40053.

Phosphatidylethanolamine (PE) biosynthesis, PA => PS => PE (module M00093, partly present)
1. Phosphatidate => CDP-diacylglycerol. CTP + Phosphatidate <=> Diphosphate + CDP-diacylglycerol (R01799, EC 2.7.7.41). Catalysed by phosphatidate cytidylyltransferase: Chro.70059.
2. CDP-diacylglycerol => Phosphatidylserine. Reaction R01800. No gene is listed for this step.
3. Phosphatidylserine => Phosphatidylethanolamine. Phosphatidylserine <=> Phosphatidylethanolamine + CO2 (R02055, EC 4.1.1.65). Catalysed by phosphatidylserine decarboxylase: Chro.30247.

Further reactions
  Choline phosphate => CDP-choline. CTP + Choline phosphate <=> Diphosphate + CDP-choline (R01890, EC 2.7.7.15). Catalysed by choline-phosphate cytidylyltransferase: Chro.80135.
  Phosphatidate => 1,2-Diacyl-sn-glycerol. Phosphatidate + H2O <=> 1,2-Diacyl-sn-glycerol + Orthophosphate (R02239, EC 3.1.3.4). Catalysed by phosphatidate phosphatase LPIN: Chro.30366.
  1,2-Diacyl-sn-glycerol => Phosphatidate. ATP + 1,2-Diacyl-sn-glycerol <=> ADP + Phosphatidate (R02240, EC 2.7.1.107). Catalysed by diacylglycerol kinase (ATP): Chro.40493.
  Phosphatidylcholine => 1-Acyl-sn-glycero-3-phosphocholine. Phosphatidylcholine + H2O <=> 1-Acyl-sn-glycero-3-phosphocholine + Fatty acid (R01315, EC 3.1.1.4). Catalysed by TAG lipase / steryl ester hydrolase / phospholipase A2 / LPA acyltransferase: Chro.20432.
  sn-Glycero-3-phosphocholine => sn-Glycerol 3-phosphate + Choline. sn-Glycero-3-phosphocholine + H2O <=> Choline + sn-Glycerol 3-phosphate (R01030, EC 3.1.4.46). Catalysed by glycerophosphoryl diester phosphodiesterase: Chro.40291.
  sn-Glycerol 3-phosphate <=> Glycerone phosphate. sn-Glycerol 3-phosphate + NAD+ <=> Glycerone phosphate + NADH + H+ (R00842, EC 1.1.1.8). Catalysed by glycerol-3-phosphate dehydrogenase (NAD+): Chro.20028.
  1-Acyl-sn-glycerol 3-phosphate => Phosphatidate. Phosphatidate + CoA <=> 1-Acyl-sn-glycerol 3-phosphate + Acyl-CoA (R02241, EC 2.3.1.51). Catalysed by 1-acyl-sn-glycerol-3-phosphate acyltransferase: Chro.80165; TAG lipase / steryl ester hydrolase / phospholipase A2 / LPA acyltransferase: Chro.20432.
  sn-Glycerol 3-phosphate => 1-Acyl-sn-glycerol 3-phosphate. sn-Glycerol 3-phosphate + Acyl-CoA <=> 1-Acyl-sn-glycerol 3-phosphate + CoA (R00851, EC 2.3.1.15). Catalysed by glycerol-3-phosphate O-acyltransferase / dihydroxyacetone phosphate acyltransferase: Chro.60161.
  2-Acyl-sn-glycero-3-phosphocholine => sn-Glycero-3-phosphocholine. 2-Acyl-sn-glycero-3-phosphocholine + H2O <=> sn-Glycero-3-phosphocholine + Fatty acid (R02747, EC 3.1.1.5). Catalysed by lysophospholipase II: Chro.10422.
  Phosphatidylethanolamine => 1-Acyl-sn-glycero-3-phosphoethanolamine. Phosphatidylethanolamine + H2O <=> 1-Acyl-sn-glycero-3-phosphoethanolamine + Fatty acid (R02053, EC 3.1.1.4). Catalysed by TAG lipase / steryl ester hydrolase / phospholipase A2 / LPA acyltransferase: Chro.20432.
  sn-Glycero-3-phosphoethanolamine => Ethanolamine + sn-Glycerol 3-phosphate. sn-Glycero-3-phosphoethanolamine + H2O <=> Ethanolamine + sn-Glycerol 3-phosphate (R01470, EC 3.1.4.46). Catalysed by glycerophosphoryl diester phosphodiesterase: Chro.40291.
  2-Acyl-sn-glycero-3-phosphoethanolamine => sn-Glycero-3-phosphoethanolamine. 2-Acyl-sn-glycero-3-phosphoethanolamine + H2O <=> Fatty acid + sn-Glycero-3-phosphoethanolamine (R03417, EC 3.1.1.5). Catalysed by lysophospholipase II: Chro.10422.
  Phosphatidylglycerol => Cardiolipin. 2 Phosphatidylglycerol <=> Cardiolipin + Glycerol (R07390, EC 2.7.8.-). Catalysed by cardiolipin synthase A/B: Chro.30333.
  CDP-diacylglycerol => 1-Phosphatidyl-D-myo-inositol. CDP-diacylglycerol + myo-Inositol <=> CMP + 1-Phosphatidyl-D-myo-inositol (R01802, EC 2.7.8.11). Catalysed by CDP-diacylglycerol--inositol 3-phosphatidyltransferase: Chro.80072.

Modules complete in this genome
  Phosphatidylethanolamine (PE) biosynthesis, ethanolamine => PE (M00092)
